One subsystem of Path2Models BMID000000141615, a genome-scale metabolic model of Treponema paraluiscuniculi (strain Cuniculi A): 1 reaction and 2 genes.
The model assigns no subsystems; reactions are grouped by the KEGG pathway of their KEGG reaction, so a group may be only a fragment of its pathway. Arrows are two-way because the pipeline did not curate directions.

1. D-glyceraldehyde-3-phosphate aldose-ketose-isomerase, EC 5.3.1.1
   glycerone phosphate ⇌ D-glyceraldehyde 3-phosphate  (intracellular)
   Genes: TPCCA_0537 or MetaCyc_GJC6_553_MONOMER

Subsystem: Inositol phosphate metabolism